NADP biosynthesis

Organism: Bifidobacterium breve 689b
Source: Bifidobacterium_breve_689b_PGDB PathoLogic 1.0 (computationally predicted pathway/genome database)

Reactions in order:
1. NAD+ + ATP => H+ + NADP+ + ADP (EC 2.7.1.23; NAD-KIN-RXN)
   enzyme: NAD kinase, encoded by ppnK (KFKCNJGC_00732)

Genes (1): ppnK

Identifier: PWY-8148
Pathway class: NAD Metabolism
Linked pathways: NAD+ -> NAD Biosynthesis
Evidence: computational
